7-cyano-7-deazaguanine biosynthesis in Siphonobacter aquaeclarae

Class: Purine metabolism. Proteins placed by automatic annotation (unreviewed entries).

Member: 6-carboxytetrahydropterin synthase (EC 4.1.2.50). Genes: SAMN04488090_3059 (A0A1G9RVT2), SAMN04488090_3565 (A0A1G9THI0)
  7,8-dihydroneopterin 3'-triphosphate + H2O = 6-carboxy-5,6,7,8-tetrahydropterin + triphosphate + acetaldehyde + 2 H(+) [RHEA:27966]
Member: 7-carboxy-7-deazaguanine synthase (EC 4.3.99.3). Genes: queE (SAMN04488090_2933, A0A1G9RKE0)
  6-carboxy-5,6,7,8-tetrahydropterin + H(+) = 7-carboxy-7-carbaguanine + NH4(+) [RHEA:27974]
